thiamine diphosphate biosynthesis I (E. coli) in Corynebacterium pseudopelargi
Subsystem of Corynebacterium-Pseudopelargi (paromita98/RECONSTRUCTION-OF-GENOME-SCALE-METABOLIC-MODEL), a genome-scale metabolic model of Corynebacterium pseudopelargi. It holds 3 reactions.

1. 2-methyl-4-amino-5-hydroxymethylpyrimidine-diphosphate:4-methyl-5-(2-phosphoethyl)-thiazole 2-methyl-4-aminopyridine-5-methenyltransferase, EC 2.5.1.3
   4-Methyl-5--2-phosphoethyl-thiazole + 4-Amino-2-methyl-5-diphosphomethylpyrimidine -> PPi + Thiamine phosphate  (cytosol)

2. ATP:thiamin-phosphate phosphotransferase, EC 2.7.4.16
   H+ + ATP + Thiamine phosphate -> TPP + ADP  (cytosol)

3. thiamine-phosphate diphosphorylase, EC 2.5.1.3
   H+ + 4-Amino-2-methyl-5-diphosphomethylpyrimidine + 2-(2-Carboxy-4-methylthiazol-5-yl)ethyl phosphate -> PPi + CO2 + Thiamine phosphate  (cytosol)